One subsystem of EMBL GEMs Mycobacterium peregrinum CSUR P2098, a genome-scale metabolic model of Mycobacterium peregrinum CSUR P2098: 4 reactions and 7 genes.
The model file names no subsystems; reactions are grouped by the subsystem or pathway that their identifiers have in BiGG, VMH, KEGG or MetaCyc, so a group may be only a fragment of its pathway.

- 2-Oxoglutarate + Coenzyme A + H+ + Oxidized ferredoxin => CO2 + Succinyl-CoA + Reduced ferredoxin in the cytosol. 2-oxoglutarate synthase (rev) (EC 1.2.7.3), no gene assigned.
- ATP + Bicarbonate + Pyruvate => ADP + H+ + Oxaloacetate + Phosphate in the cytosol. Pyruvate carboxylase (EC 6.4.1.1), encoded by WP_055112795.1 or WP_055113299.1 or ACZYZ2_RS13090.
- Nicotinamide adenine dinucleotide + Dihydrolipoamide => H+ + Nicotinamide adenine dinucleotide - reduced + Lipoamide in the cytosol. Pyruvate dehydrogenase (dihydrolipoamide dehydrogenase) reversible (EC 1.8.1.4), encoded by WP_055110494.1 or WP_082449161.1 or (WP_055109560.1 and WP_082449206.1).
- 2-Oxoglutarate + H+ + Lipoamide <=> CO2 + S Succinyldihydrolipoamide in the cytosol. Oxoglutarate dehydrogenase (lipoamide) (EC 1.2.4.2), no gene assigned.

Genes: WP_055112795.1, WP_055113299.1, ACZYZ2_RS13090, WP_055110494.1, WP_082449161.1, WP_055109560.1, WP_082449206.1

Subsystem: TCA cycle